A KEGG organism pathway
Organism: Scomber japonicus (chub mackerel) (Eukaryotes > Animals > Fishes > other Teleostei)
Genes are placed on KEGG's reference pathway by orthology. The organism may not use every step.

Reactions
* iGb4-Cer => (Gal)2 (GalNAc)2 (Glc)1 (Cer)1. UDP-N-acetyl-D-galactosamine + iGb4-Cer <=> UDP + G02977 (R11322, EC 2.4.1.88). Catalysed by globoside alpha-N-acetylgalactosaminyltransferase: 128356282, 128357557, 128378368.
* Globotriaosylceramide => Lactosylceramide. H2O + Globotriaosylceramide <=> D-Galactose + Lactosylceramide (R05961, EC 3.2.1.22). Catalysed by alpha-galactosidase: gla (128363190).
* Globoside => Globotriaosylceramide. H2O + Globoside <=> N-Acetyl-D-galactosamine + Globotriaosylceramide (R05963, EC 3.2.1.52). Catalysed by hexosaminidase: hexa (128359400), hexb (128380476).
* (Gal)4 (GalNAc)1 (Glc)1 (GlcNAc)1 (Cer)1 => (Gal)4 (GalNAc)1 (Glc)1 (GlcNAc)1 (LFuc)1 (Cer)1. GDP-L-fucose + G00103 <=> GDP + G00104 (R05904, EC 2.4.1.152). Catalysed by 4-galactosyl-N-acetylglucosaminide 3-alpha-L-fucosyltransferase: fut9a (128375538).
* Galactosylgloboside => Monosialylgalactosylgloboside. CMP-N-acetylneuraminate + Galactosylgloboside <=> CMP + Monosialylgalactosylgloboside (R05967, EC 2.4.3.2). Catalysed by beta-galactoside alpha-2,3-sialyltransferase (sialyltransferase 4A): 128373988; beta-galactoside alpha-2,3-sialyltransferase (sialyltransferase 4B): st3gal2 (128359479).
* Monosialylgalactosylgloboside => V3(NeuAc)2-Gb5Cer. Monosialylgalactosylgloboside + CMP-N-acetylneuraminate <=> V3(NeuAc)2-Gb5Cer + CMP (R13175, EC 2.4.3.8). Catalysed by alpha-N-acetylneuraminate alpha-2,8-sialyltransferase (sialyltransferase 8A): st8sia1 (128353385).
* Globoside => Forssman antigen. UDP-N-acetyl-D-galactosamine + Globoside <=> UDP + Forssman antigen (R05965, EC 2.4.1.88). Catalysed by globoside alpha-N-acetylgalactosaminyltransferase: 128356282, 128357557, 128378368.
* Forssman antigen => Globoside. H2O + Forssman antigen <=> N-Acetyl-D-galactosamine + Globoside (R05966, EC 3.2.1.49). Catalysed by alpha-N-acetylgalactosaminidase: 128365748, 128376941.

This pathway is Glycosphingolipid biosynthesis - globo and isoglobo series - Scomber japonicus (chub mackerel).
KEGG pathway sjo00603
Class: Metabolism > Glycan biosynthesis and metabolism
